MapMan bin: Nucleotide metabolism > purines > catabolism > urate oxidase (UOX)
Species: Vanilla planifolia
Database: MapMan bin assignment (PLAZA 5.0)
Identifier: 6.1.5.5
Parent bin: Nucleotide metabolism > purines > catabolism

Genes assigned to this bin (1):
- HPP92_027461
